Pathway: Monobactam biosynthesis - Snodgrassella alvi
KEGG pathway salv00261
Organism: Snodgrassella alvi (Prokaryotes > Bacteria > Betaproteobacteria > Snodgrassella)
Projected from a reference pathway through KEGG orthologs, so not all of it need apply to this organism.
Only part of this genome's gene assignments is listed here.
Class: Metabolism > Biosynthesis of other secondary metabolites

Monobactams are beta-lactam antibiotics containing a monocyclic beta-lactam nucleus, which is structurally different from penicillin and cephalosporin core structures with another fused ring. This diagram shows biosynthesis of nocardicin A, a naturally occurring monobactam, via the pentapeptide formed by condensation of L-4-hydroxyphenylglycine (L-pHPG), L-arginine and L-serine. Other naturally occurring monobactams are also shown but the biosynthetic pathway is not yet fully characterized. Sulfazecin and other 3-aminomonobactamic acid derivatives are derived from serine or threonine, and tabtoxinine-beta-lactam is a phytotoxin. Aztreonam, a synthetic monobactam originally isolated as SQ 26,180 from Chromobacterium violaceum, is the first clinically used monobactam.

Reactions
* L-Aspartate => 4-Phospho-L-aspartate. ATP + L-Aspartate <=> ADP + 4-Phospho-L-aspartate (R00480, EC 2.7.2.4). Catalysed by aspartate kinase: SALWKB2_1348.
* Sulfate => Adenylyl sulfate. ATP + Sulfate <=> Diphosphate + Adenylyl sulfate (R00529, EC 2.7.7.4). Catalysed by sulfate adenylyltransferase subunit 1: SALWKB2_2221; sulfate adenylyltransferase subunit 2: SALWKB2_2223.
* Pyruvate + L-Aspartate 4-semialdehyde => (2S,4S)-4-Hydroxy-2,3,4,5-tetrahydrodipicolinate. L-Aspartate 4-semialdehyde + Pyruvate <=> (2S,4S)-4-Hydroxy-2,3,4,5-tetrahydrodipicolinate + H2O (R10147, EC 4.3.3.7). Catalysed by 4-hydroxy-tetrahydrodipicolinate synthase: SALWKB2_0853.
* (2S,4S)-4-Hydroxy-2,3,4,5-tetrahydrodipicolinate => 2,3,4,5-Tetrahydrodipicolinate. 2,3,4,5-Tetrahydrodipicolinate + NAD+ + H2O <=> (2S,4S)-4-Hydroxy-2,3,4,5-tetrahydrodipicolinate + NADH + H+ (R04198, EC 1.17.1.8). Catalysed by 4-hydroxy-tetrahydrodipicolinate reductase: SALWKB2_1600.
* (2S,4S)-4-Hydroxy-2,3,4,5-tetrahydrodipicolinate => 2,3,4,5-Tetrahydrodipicolinate. 2,3,4,5-Tetrahydrodipicolinate + NADP+ + H2O <=> (2S,4S)-4-Hydroxy-2,3,4,5-tetrahydrodipicolinate + NADPH + H+ (R04199, EC 1.17.1.8). Catalysed by 4-hydroxy-tetrahydrodipicolinate reductase: SALWKB2_1600.

Other genes on the map
* SALWKB2_0067: Aspartate-semialdehyde dehydrogenase [K00133; EC 1.2.1.11]
